L-methionine biosynthesis via de novo pathway in Glycine soja

Class: Amino-acid biosynthesis. Proteins placed by automatic annotation (unreviewed entries).

Sub-pathway: L-homoserine from L-aspartate
Step 1 of 3: aspartate kinase (EC 2.7.2.4). Genes: D0Y65_051063 (A0A445FEJ7), D0Y65_042739 (A0A445GEK3), D0Y65_043739 (A0A445GIQ2), D0Y65_003162 (A0A445LKC7)
  L-aspartate + ATP = 4-phospho-L-aspartate + ADP [RHEA:23776]
Step 1 of 3: aspartate kinase (EC 2.7.2.4); homoserine dehydrogenase (EC 1.1.1.3). Genes: D0Y65_020194 (A0A445JCX7), D0Y65_012364 (A0A445KNT5)
  L-aspartate + ATP = 4-phospho-L-aspartate + ADP [RHEA:23776]
  L-homoserine + NADP(+) = L-aspartate 4-semialdehyde + NADPH + H(+) [RHEA:15761]
Step 2 of 3: aspartate-semialdehyde dehydrogenase (EC 1.2.1.11). Genes: D0Y65_019629 (A0A445JA11), D0Y65_013221 (A0A445KSZ6)
  L-aspartate 4-semialdehyde + phosphate + NADP(+) = 4-phospho-L-aspartate + NADPH + H(+) [RHEA:24284]
Step 3 of 3: homoserine dehydrogenase (EC 1.1.1.3). Genes: D0Y65_053182 (A0A445F158), D0Y65_047097 (A0A445FM60), D0Y65_017586 (A0A445JVM1)
  L-homoserine + NADP(+) = L-aspartate 4-semialdehyde + NADPH + H(+) [RHEA:15761]

Sub-pathway: L-methionine from L-homocysteine (MetE route)
Step 1 of 1: 5-methyltetrahydropteroyltriglutamate--homocysteine S-methyltransferase (EC 2.1.1.14). Genes: D0Y65_053204 (A0A0B2S880), D0Y65_035534 (A0A0B2SP06), D0Y65_051184 (A0A445FF29), D0Y65_046264 (A0A445G8L6), D0Y65_042625 (A0A445GDY1), D0Y65_011664 (A0A445KL25)
  5-methyltetrahydropteroyltri-L-glutamate + L-homocysteine = tetrahydropteroyltri-L-glutamate + L-methionine [RHEA:21196]

Not placed at a step:
Other members. Genes: D0Y65_043739 (A0A445GIQ4)
